# O-Antigen nucleotide sugar biosynthesis - Yersinia fenwicki NZRM 4767
KEGG pathway yfe00541
Organism: Yersinia fenwicki NZRM 4767
Derived from the reference map by orthology, which does not show that the pathway is active here.
Only part of this genome's gene assignments is listed here.
Class: Metabolism > Glycan biosynthesis and metabolism

[CMP-KDO biosynthesis, ribulose-5P => CMP-KDO (module M00063, partly present)]
1) D-Ribulose 5-phosphate <=> D-Arabinose 5-phosphate. Reaction R01530.
2) D-Arabinose 5-phosphate => 3-Deoxy-D-manno-octulosonate 8-phosphate. Reaction R03254.
3) 3-Deoxy-D-manno-octulosonate 8-phosphate => 3-Deoxy-D-manno-octulosonate. 3-Deoxy-D-manno-octulosonate 8-phosphate + H2O <=> 3-Deoxy-D-manno-octulosonate + Orthophosphate (R03350, EC 3.1.3.45). Catalysed by 3-deoxy-D-manno-octulosonate 8-phosphate phosphatase (KDO 8-P phosphatase): kdsC (ACF3VQ_02255).
4) 3-Deoxy-D-manno-octulosonate => CMP-3-deoxy-D-manno-octulosonate. CTP + 3-Deoxy-D-manno-octulosonate <=> Diphosphate + CMP-3-deoxy-D-manno-octulosonate (R03351, EC 2.7.7.38). Catalysed by 3-deoxy-manno-octulosonate cytidylyltransferase (CMP-KDO synthetase): kdsB (ACF3VQ_07860).

[Further reactions]
* UDP-L-Ara4O => UDP-L-Ara4N. UDP-L-Ara4O + L-Glutamate <=> UDP-L-Ara4N + 2-Oxoglutarate (R07659, EC 2.6.1.87). Catalysed by UDP-4-amino-4-deoxy-L-arabinose-oxoglutarate aminotransferase: arnB (ACF3VQ_10965).
* UDP-L-Ara4FN => Undecaprenyl phosphate alpha-L-Ara4FN. UDP-L-Ara4FN + di-trans,poly-cis-Undecaprenyl phosphate <=> Undecaprenyl phosphate alpha-L-Ara4FN + UDP (R07661, EC 2.4.2.53). Catalysed by undecaprenyl-phosphate 4-deoxy-4-formamido-L-arabinose transferase: arnC (ACF3VQ_10960).
* Sedoheptulose 7-phosphate <=> D-glycero-beta-D-manno-Heptose 7-phosphate (R05645, EC 5.3.1.28). Catalysed by D-sedoheptulose 7-phosphate isomerase: lpcA (ACF3VQ_15780).
* dTDP-glucose => dTDP-4-oxo-6-deoxy-D-glucose. dTDP-glucose <=> dTDP-4-oxo-6-deoxy-D-glucose + H2O (R06513, EC 4.2.1.46). Catalysed by dTDP-glucose 4,6-dehydratase: rffG (ACF3VQ_20165).
* Sedoheptulose 7-phosphate <=> D-glycero-alpha-D-manno-Heptose 7-phosphate (R09769, EC 5.3.1.28). Catalysed by D-sedoheptulose 7-phosphate isomerase: lpcA.
* GDP-mannose => GDP-4-dehydro-6-deoxy-D-mannose. GDP-mannose <=> GDP-4-dehydro-6-deoxy-D-mannose + H2O (R00888, EC 4.2.1.47). Catalysed by GDPmannose 4,6-dehydratase: gmd (ACF3VQ_13590).
* N-Acetyl-alpha-D-glucosamine 1-phosphate => UDP-N-acetyl-alpha-D-glucosamine. UTP + N-Acetyl-alpha-D-glucosamine 1-phosphate <=> Diphosphate + UDP-N-acetyl-alpha-D-glucosamine (R00416, EC 2.7.7.23). Catalysed by bifunctional UDP-N-acetylglucosamine pyrophosphorylase / glucosamine-1-phosphate N-acetyltransferase: glmU (ACF3VQ_21350).

[Modules complete in this genome]
* ADP-LDmanHep biosynthesis, sedoheptulose-7P => ADP-LDmanHep (M00064)
* Und-P-alpha-L-Ara4N biosynthesis, UDP-Glc => UDP-L-Ara4FN => Und-P-alpha-L-Ara4N (M00761)
* GDP-6-deoxy-Tal biosynthesis, GDP-Man => GDP-6-deoxy-Tal (M01019)
